Organism: Mus musculus (translated from human by orthology)

Regulation collected from pathway and interaction resources:
1. Signalling regulators without a cited paper, each activates [this gene product]: Prkca [Wang]
2. Foxp3 (Forkhead box protein P3) regulates transcription of [this gene product] [HTRIdb; PMID 20554955]
3. Binding partners, no direction known: [this gene product] [DIP, HINT; PMID 17496144, 19254724]

Target: Nmral1
Identifier: D3YU12